One subsystem of EMBL GEMs Polycyclovorans algicola TG408, a genome-scale metabolic model of Polycyclovorans algicola TG408: 4 reactions and 5 genes.
The model file names no subsystems; reactions are grouped by the subsystem or pathway that their identifiers have in BiGG, VMH, KEGG or MetaCyc, so a group may be only a fragment of its pathway.

1. Methylglyoxal synthase, EC 4.2.3.3
   Dihydroxyacetone phosphate -> Methylglyoxal + Phosphate  (cytosol)
   Genes: WP_029891414.1 (can also be spontaneous)

2. Aldose reductase (methylglyoxal), EC 1.1.1.-
   H+ + Methylglyoxal + NADPH -> Acetol + NADP+  (cytosol)
   Genes: WP_029889020.1

3. Lactoylglutathione lyase, EC 4.4.1.5
   Reduced glutathione + Methylglyoxal -> (R)-S-Lactoylglutathione  (cytosol)
   Genes: WP_084154902.1

4. Hydroxyacylglutathione hydrolase, EC 3.1.2.6
   H2O + (R)-S-Lactoylglutathione -> Reduced glutathione + H+ + D-Lactate  (cytosol)
   Genes: WP_029888961.1 or WP_029891143.1

Subsystem: Methylglyoxal Metabolism